Nitrogen metabolism in Leeuwenhoekiella marinoflava DSM 3653
Subsystem of EMBL GEMs Leeuwenhoekiella marinoflava DSM 3653, a genome-scale metabolic model of Leeuwenhoekiella marinoflava DSM 3653. It holds 9 reactions and 7 genes.
The model file names no subsystems; reactions are grouped by the subsystem or pathway that their identifiers have in BiGG, VMH, KEGG or MetaCyc, so a group may be only a fragment of its pathway.

1. Agmatine deaminase (AGMDA), EC 3.5.3.12
   Agmatine + H2O => H+ + Ammonium + N-Carbamoylputrescine  (cytosol)
   Genes: WP_073098247.1

2. N-carbamoylputrescine amidohydrolase (CBPAH)
   2 H+ + 2 H2O + N-Carbamoylputrescine => Bicarbonate + Ammonium + Putrescine  (cytosol)
   Genes: WP_073098246.1

3. Allantoinase (ALLTN), EC 3.5.2.5
   Allantoin + H2O => Allantoate + H+  (cytosol)
   Genes: WP_073096303.1 or WP_083557819.1

4. GLYCL 2 (GLYCL_2), EC 2.1.2.10
   CO2 + 5,10-Methylenetetrahydrofolate + NADH + Ammonium => Glycine + NAD+ + 5,6,7,8-Tetrahydrofolate  (cytosol)
   Genes: WP_073096641.1

5. Carboxylic acid dissociation (H2CO3D)
   CO2 + H2O <=> Carbonic acid  (cytosol)
   Genes: WP_073096004.1

6. Ferredoxin-nitrate reductase (NAR_syn), EC 1.7.7.2
   2 H+ + Nitrate + 2 Reduced ferredoxin => H2O + Nitrite + 2 Oxidized ferredoxin  (cytosol)
   Genes: WP_073098049.1

7. Nitrite Reductase (Ubiquinole-8, periplasm) (NTRIR3pp)
   3 Ubiquinol-8 [cytosol] + 2 H+ [periplasm] + Nitrite [periplasm] => 3 Ubiquinone-8 [cytosol] + 2 H2O [periplasm] + Ammonium [periplasm]

8. Nitrite Reductase (Menaquinole-8, periplasm) (NTRIR4pp)
   3 Menaquinol 8 [cytosol] + 2 H+ [periplasm] + Nitrite [periplasm] => 3 Menaquinone 8 [cytosol] + 2 H2O [periplasm] + Ammonium [periplasm]

9. Ureidoglycolate hydrolase (UGLYCH), EC 3.5.3.19
   2 H+ + H2O + (-)-Ureidoglycolate => CO2 + Glyoxylate + 2 Ammonium  (cytosol)